Taurine biosynthesis in Panthera tigris altaica

Class: Organosulfur biosynthesis. Proteins placed by automatic annotation (unreviewed entries).

Sub-pathway: hypotaurine from L-cysteine
Step 1 of 2: cysteine dioxygenase (EC 1.13.11.20). Genes: CDO1 (A0A8C9K0M4)
  L-cysteine + O2 = 3-sulfino-L-alanine + H(+) [RHEA:20441]
